A KEGG organism pathway
Organism: Campylobacter armoricus (Prokaryotes > Bacteria > Campylobacterota > Campylobacter)
The steps and any description are KEGG's general ones. This genome's genes are matched to them by orthology.

Genes:
- flgA (CARM_0815): flagellar basal body P-ring formation protein FlgA [K02386]
- flgB (CARM_1081): flagellar basal-body rod protein FlgB [K02387]
- flgC (CARM_1082): flagellar basal-body rod protein FlgC [K02388]
- flgD (CARM_1549): flagellar basal-body rod modification protein FlgD [K02389]
- flgE2 (CARM_0076): flagellar hook protein FlgE [K02390]
- flgE (CARM_1550): flagellar hook protein FlgE [K02390]
- flgF (CARM_1039): flagellar basal-body rod protein FlgF [K02391]
- flgG (CARM_1038): flagellar basal-body rod protein FlgG [K02392]
- flgH (CARM_0703): flagellar L-ring protein FlgH [K02393]
- flgI (CARM_0380): flagellar P-ring protein FlgI [K02394]
- CARM_0379: peptidoglycan hydrolase FlgJ [K02395]
- flgK (CARM_0376): flagellar hook-associated protein 1 [K02396]
- flgL (CARM_0906): flagellar hook-associated protein 3 FlgL [K02397]
- flhA (CARM_0963): flagellar biosynthesis protein FlhA [K02400]
- flhB (CARM_1357): flagellar biosynthesis protein FlhB [K02401]
- fliA (CARM_0207): RNA polymerase sigma factor FliA [K02405]
- flaA (CARM_0129): flagellin [K02406]
- flaB (CARM_0130): flagellin [K02406]
- flaC (CARM_0572): flagellin [K02406]
- fliD (CARM_0840): flagellar hook-associated protein 2 [K02407]
- fliE (CARM_1083): flagellar hook-basal body complex protein FliE [K02408]
- fliF (CARM_1385): flagellar M-ring protein FliF [K02409]
- fliG (CARM_1384): flagellar motor switch protein FliG [K02410]
- fliH (CARM_1383): flagellar assembly protein FliH [K02411]
- fliI (CARM_1510): flagellar export apparatus, cytoplasmic ATPase complex, FliI component [K02412; EC 7.4.2.8]
- fliKII (CARM_1548): flagellar hook-length control protein FliK [K02414]
- fliL (CARM_0247): flagellar protein FliL [K02415]
- fliM (CARM_0208): flagellar motor switch protein FliM [K02416]
- fliN (CARM_0137): flagellar motor switch protein FliN [K02417]
- fliY (CARM_0209): flagellar motor switch protein FliN [K02417]
- fliP (CARM_1004): flagellar biosynthesis protein FliP [K02419]
- fliQ (CARM_0121): flagellar biosynthesis protein FliQ [K02420]
- fliR (CARM_1111): flagellar biosynthesis protein FliR [K02421]
- fliS (CARM_0839): flagellar secretion chaperone FliS [K02422]
- motA (CARM_1367): chemotaxis protein MotA [K02556]
- motB (CARM_1366): chemotaxis protein MotB [K02557]
- rpoD (CARM_1040): RNA polymerase primary sigma factor [K03086]
- rpoN (CARM_0826): RNA polymerase sigma-54 factor [K03092]
- flgP (CARM_1163): outer membrane protein FlgP [K09860]
- flgQ (CARM_1162): flagellar motility protein FlgQ [K24346]

Name of this pathway: Flagellar assembly - Campylobacter armoricus
KEGG pathway carm02040
Class: Cellular Processes > Cell motility
